Organism: Vanilla planifolia
Source: MapMan bin assignment (PLAZA 5.0)

Genes assigned to this bin (1):
- HPP92_012410

MapMan bin: Protein modification > targeting peptide maturation > plastid > plastidial inner envelope protease (AraSP)
Identifier: 18.11.3.2
Parent bin: Protein modification > targeting peptide maturation > plastid
